Protein modification > phosphorylation > TKL protein kinase superfamily > protein kinase (PERK)
Helianthus annuus, MapMan bin assignment (PLAZA 5.0)

Identifier: 18.4.1.22
Parent bin: Protein modification > phosphorylation > TKL protein kinase superfamily

Genes assigned to this bin (13):
- HanXRQChr03g0061191
- HanXRQChr05g0143111
- HanXRQChr06g0179991
- HanXRQChr07g0192821
- HanXRQChr07g0200181
- HanXRQChr10g0317911
- HanXRQChr12g0355571
- HanXRQChr12g0360741
- HanXRQChr12g0376831
- HanXRQChr13g0410261
- HanXRQChr14g0452411
- HanXRQChr15g0482271
- HanXRQChr17g0551431
